Ligand: CD209
Organism: Callithrix jacchus

Receptors in cell-cell communication lists:
- ICAM3: listed by ConnectomeDB2025; inferred from the human pair; PMID 10721994